L-serine biosynthesis in Mycobacterium lacus

Class: Amino-acid biosynthesis. Proteins placed by automatic annotation (unreviewed entries).

Sub-pathway: L-serine from 3-phospho-D-glycerate
Step 1 of 3: phosphoglycerate dehydrogenase (EC 1.1.1.95); 2-oxoglutarate reductase (EC 1.1.1.399). Genes: serA (MLAC_29280, A0A1X1YQM7)
  (2R)-3-phosphoglycerate + NAD(+) = 3-phosphooxypyruvate + NADH + H(+) [RHEA:12641]
  (R)-2-hydroxyglutarate + NAD(+) = 2-oxoglutarate + NADH + H(+) [RHEA:49612]
Step 2 of 3: phosphoserine transaminase (EC 2.6.1.52). Genes: serC (MLAC_03760, A0A7I7NEG5)
  O-phospho-L-serine + 2-oxoglutarate = 3-phosphooxypyruvate + L-glutamate [RHEA:14329]
  4-(phosphooxy)-L-threonine + 2-oxoglutarate = (R)-3-hydroxy-2-oxo-4-phosphooxybutanoate + L-glutamate [RHEA:16573]
Step 3 of 3: phosphoserine phosphatase (EC 3.1.3.3). Genes: serB2 (MLAC_29840, A0A7I7NMD2)
  O-phospho-D-serine + H2O = D-serine + phosphate [RHEA:24873]
  O-phospho-L-serine + H2O = L-serine + phosphate [RHEA:21208]
